L-proline betaine degradation

Organism: Pseudomonas fluorescens SBW25
Source: PFLU216595Cyc 22.5 (computationally predicted pathway/genome database)

Steps:
1. L-proline betaine + NAD(P)H + oxygen + H+ => N-methyl-L-proline + formaldehyde + NAD(P)+ + H2O (EC 1.14.13; R501-RXN)
   no enzyme is linked to this step in the database
2. N-methyl-L-proline + oxygen + H2O => L-proline + formaldehyde + hydrogen peroxide (EC 1.5.3; R502-RXN)
   enzyme: N-methylproline demethylase, encoded by PFLU_RS27885
3. L-proline betaine <=> D-proline betaine (EC 5.1.1.22; RXN-15941)
   no enzyme is linked to this step in the database

Genes (1): PFLU_RS27885

Identifier: P561-PWY
Synonyms: stachydrine catabolism; stachydrine degradation; L-proline betaine catabolism
Pathway class: Amine and Polyamine Degradation
Linked pathways: L-proline -> L-proline degradation
Evidence: computational
